Organism: Clostridium paraputrificum. Proteins placed by automatic annotation (unreviewed entries).

Other members. Genes: efp (CP373A1_03420, A0A174TMN5)

Pathway: polypeptide chain elongation (protein biosynthesis) in Clostridium paraputrificum.
